Protoporphyrin-IX biosynthesis in Ornithinicoccus hortensis

Class: Porphyrin-containing compound metabolism. Proteins placed by automatic annotation (unreviewed entries).

Sub-pathway: 5-aminolevulinate from L-glutamyl-tRNA(Glu)
Step 1 of 2: glutamyl-tRNA reductase (EC 1.2.1.70). Genes: hemA (FB467_3376, A0A542YVU4)
  (S)-4-amino-5-oxopentanoate + tRNA(Glu) + NADP(+) = L-glutamyl-tRNA(Glu) + NADPH + H(+) [RHEA:12344]
Step 2 of 2: glutamate-1-semialdehyde 2,1-aminomutase (EC 5.4.3.8). Genes: hemL (FB467_3370, A0A542YVT9)
  (S)-4-amino-5-oxopentanoate = 5-aminolevulinate [RHEA:14265]

Sub-pathway: coproporphyrinogen-III from 5-aminolevulinate
Step 1 of 4: porphobilinogen synthase (EC 4.2.1.24). Genes: FB467_3373 (A0A542YW36)
  2 5-aminolevulinate = porphobilinogen + 2 H2O + H(+) [RHEA:24064]
Step 4 of 4: uroporphyrinogen decarboxylase (EC 4.1.1.37). Genes: hemE (FB467_2549, A0A542YTI2)
  uroporphyrinogen III + 4 H(+) = coproporphyrinogen III + 4 CO2 [RHEA:19865]
